L-histidine degradation into L-glutamate in Nitrincola iocasae

Class: Amino-acid degradation. Proteins placed by automatic annotation (unreviewed entries).

Sub-pathway: N-formimidoyl-L-glutamate from L-histidine
Step 1 of 3: histidine ammonia-lyase (EC 4.3.1.3). Genes: hutH (F5I99_00510, A0A5J6LA00)
  L-histidine = trans-urocanate + NH4(+) [RHEA:21232]
Step 2 of 3: urocanate hydratase (EC 4.2.1.49). Genes: hutU (F5I99_00515, A0A5J6L9A4)
  4-imidazolone-5-propanoate = trans-urocanate + H2O [RHEA:13101]
Step 3 of 3: imidazolonepropionase (EC 3.5.2.7). Genes: hutI (F5I99_00525, A0A5J6L919)
  4-imidazolone-5-propanoate + H2O = N-formimidoyl-L-glutamate [RHEA:23660]

Sub-pathway: L-glutamate from N-formimidoyl-L-glutamate (hydrolase route)
Step 1 of 1: formimidoylglutamase (EC 3.5.3.8). Genes: hutG (F5I99_00520, A0A5J6LIP1)
  N-formimidoyl-L-glutamate + H2O = formamide + L-glutamate [RHEA:22492]
